EMBL GEMs Mycoplasma gallisepticum str R low: Aromatic Compound degradation
Organism: Mycoplasma gallisepticum str R low
4 reactions and 1 gene.
The model file names no subsystems; reactions are grouped by the subsystem or pathway that their identifiers have in BiGG, VMH, KEGG or MetaCyc, so a group may be only a fragment of its pathway.

- CoA + 4 H+ + O-Succinylbenzoyl-CoA <=> Succinyl-CoA + Benzoyl-CoA in the cytosol. Benzoylsuccinyl-CoA thiolase, no gene assigned.
- 4 H+ + Succinyl-CoA + Benzoate <=> Succinate + Benzoyl-CoA in the cytosol. Succinyl:benzoate CoA transferase, no gene assigned.
- H2O + NAD+ + Benzaldehyde => 2 H+ + NADH + Benzoate in the cytosol. Benzaldehyde dehydrogenase (EC 1.2.1.29), encoded by D2833_RS00755 [WP_011113365_1].
- H2O + NAD+ + 4-Hydroxybenzaldehyde => 4-Hydroxybenzoate + 2 H+ + NADH in the cytosol. VNDH 2 (EC 1.2.1.64), encoded by D2833_RS00755 [WP_011113365_1].